Methane metabolism in Alistipes dispar
Subsystem of 2585119.3 (emmamglass/ProbioticsAndWomensHealth), a genome-scale metabolic model of Alistipes dispar. It holds 9 reactions and 13 genes.
The model file names no subsystems; reactions are grouped by the subsystem or pathway that their identifiers have in BiGG, VMH, KEGG or MetaCyc, so a group may be only a fragment of its pathway.
The model names genes by KEGG entries, such as ada:A5CPEGH6_09530. These are probably homologs, not this organism's own genes.

1. Fructose-Bisphosphate Aldolase, Putative, EC 4.1.2.13
   Glycerone-phosphate + Glyceraldehyde3-phosphate <-> D-fructose-1,6-bisphosphate  (cytosol)
   Genes: ada:A5CPEGH6_09530 or ada:A5CPEGH6_11740

2. Phosphofructokinase, EC 2.7.1.11
   D-fructose-6-phosphate + ATP <-> ADP + H+ + D-fructose-1,6-bisphosphate  (cytosol)
   Genes: ada:A5CPEGH6_16840 or ada:A5CPEGH6_20180

3. 5,10-methylenetetrahydromethanopterin:glycine hydroxymethyltransferase, EC 2.1.2.-, 2.1.2.1
   H4MPT + L-Serine <-> 5,10-Methylenetetrahydromethanopterin + H2O + Glycine  (cytosol)
   Genes: aji:C0Z10_10315 or ada:A5CPEGH6_21860

4. S-FORMYLGLUTATHIONE-HYDROLASE-RXN, EC 3.1.2.12
   S-Formylglutathione + H2O <-> GSH + Formate + H+  (cytosol)
   Genes: pgi:PG_0425

5. Formate dehydrogenase (NADP+), EC 1.17.1.10, 1.2.1.43
   NADP + Formate -> NADPH + CO2  (cytosol)
   Genes: dgi:Desgi_0792 or dsa:Desal_1735

6. Coenzyme B:coenzyme M:methanophenazine oxidoreductase, EC 1.8.98.1
   CoM-S-S-CoB + Dihydromethanophenazine <-> HTP + Methanophenazine + CoM  (cytosol)
   Genes: dti:Desti_0745

7. L-glutamate:coenzyme F420-0 ligase (GDP-forming), EC 6.3.2.31
   10-[(2S,3S,4R)-5-{[(1S)-1-carboxylatoethyl phosphonato]oxy}-2,3,4-trihydroxypentyl]-8-hydroxy- 2,4-dioxo-2H,3H,4H,10H-pyrimido[4,5-b]quinolin-3-ide + L-Glutamate + GTP -> Coenzyme F420-1 + Phosphate + GDP + H+  (cytosol)
   Genes: mmm:W7S_20390

8. L-glutamate:coenzyme F420-1 ligase (GDP-forming), EC 6.3.2.34
   Coenzyme F420-1 + L-Glutamate + GTP -> Phosphate + GDP + H+ + Coenzyme F420  (cytosol)
   Genes: mmm:W7S_20390

9. Hydrogen:Coenzyme F420 Oxidoreductase, EC 1.12.98.1
   Coenzyme F420 + H2 + H+ <-> Reduced coenzyme F420  (cytosol)
   Genes: ffo:FFONT_0644 or pbm:CL52_07485

Genes: ada:A5CPEGH6_09530, ada:A5CPEGH6_11740, ada:A5CPEGH6_16840, ada:A5CPEGH6_20180, aji:C0Z10_10315, ada:A5CPEGH6_21860, ffo:FFONT_0644, pbm:CL52_07485, dgi:Desgi_0792, dsa:Desal_1735, pgi:PG_0425, dti:Desti_0745, mmm:W7S_20390